Peptidoglycan biosynthesis in Bacteroides xylanisolvens

Class: Cell wall biogenesis. Proteins placed by automatic annotation (unreviewed entries).

Member: D-alanine--D-alanine ligase (EC 6.3.2.4). Genes: ddl (GA574_09895, A0A5N0M5V1)
  2 D-alanine + ATP = D-alanyl-D-alanine + ADP + phosphate + H(+) [RHEA:11224]
Member: UDP-N-acetylmuramate dehydrogenase (EC 1.3.1.98). Genes: murB (GA574_26440, A0A6I0YT89)
  UDP-N-acetyl-alpha-D-muramate + NADP(+) = UDP-N-acetyl-3-O-(1-carboxyvinyl)-alpha-D-glucosamine + NADPH + H(+) [RHEA:12248]
Member: glutamate racemase (EC 5.1.1.3). Genes: murI (GA574_09940, A0A7J5P4B4)
  L-glutamate = D-glutamate [RHEA:12813]
Member: UDP-N-acetylmuramoyl-L-alanine--D-glutamate ligase (EC 6.3.2.9). Genes: murD (GA574_13770, A0A174AM00)
  UDP-N-acetyl-alpha-D-muramoyl-L-alanine + D-glutamate + ATP = UDP-N-acetyl-alpha-D-muramoyl-L-alanyl-D-glutamate + ADP + phosphate + H(+) [RHEA:16429]
Member: UDP-N-acetylglucosamine 1-carboxyvinyltransferase (EC 2.5.1.7). Genes: murA (GA574_08555, A0A1H4H2D3)
  phosphoenolpyruvate + UDP-N-acetyl-alpha-D-glucosamine = UDP-N-acetyl-3-O-(1-carboxyvinyl)-alpha-D-glucosamine + phosphate [RHEA:18681]
Member: UDP-N-acetylmuramate--L-alanine ligase (EC 6.3.2.8). Genes: murC (GA574_13785, A0A7J5P1E4)
  UDP-N-acetyl-alpha-D-muramate + L-alanine + ATP = UDP-N-acetyl-alpha-D-muramoyl-L-alanine + ADP + phosphate + H(+) [RHEA:23372]
Member: UDP-N-acetylmuramoyl-L-alanyl-D-glutamate--2,6-diaminopimelate ligase (EC 6.3.2.13). Genes: murE (GA574_13760, A0A1Y4VRF9)
  UDP-N-acetyl-alpha-D-muramoyl-L-alanyl-D-glutamate + meso-2,6-diaminopimelate + ATP = UDP-N-acetyl-alpha-D-muramoyl-L-alanyl-gamma-D-glutamyl-meso-2,6-diaminopimelate + ADP + phosphate + H(+) [RHEA:23676]
Member: peptidoglycan glycosyltransferase (EC 2.4.99.28). Genes: mtgA (GA574_03905, A0A5N0M075)
  [GlcNAc-(1->4)-Mur2Ac(oyl-L-Ala-gamma-D-Glu-L-Lys-D-Ala-D-Ala)](n)-di-trans,octa-cis-undecaprenyl diphosphate + beta-D-GlcNAc-(1->4)-Mur2Ac(oyl-L-Ala-gamma-D-Glu-L-Lys-D-Ala-D-Ala)-di-trans,octa-cis-undecaprenyl diphosphate = [GlcNAc-(1->4)-Mur2Ac(oyl-L-Ala-gamma-D-Glu-L-Lys-D-Ala-D-Ala)](n+1)-di-trans,octa-cis-undecaprenyl diphosphate + di-trans,octa-cis-undecaprenyl diphosphate + H(+) [RHEA:23708]
Member: UDP-N-acetylmuramoyl-tripeptide--D-alanyl-D-alanine ligase (EC 6.3.2.10). Genes: murF (GA574_07245, A0A7J5P4W2)
  D-alanyl-D-alanine + UDP-N-acetyl-alpha-D-muramoyl-L-alanyl-gamma-D-glutamyl-meso-2,6-diaminopimelate + ATP = UDP-N-acetyl-alpha-D-muramoyl-L-alanyl-gamma-D-glutamyl-meso-2,6-diaminopimeloyl-D-alanyl-D-alanine + ADP + phosphate + H(+) [RHEA:28374]
Member: phospho-N-acetylmuramoyl-pentapeptide-transferase (EC 2.7.8.13). Genes: mraY (GA574_13765, A0A1H4EWR3)
  UDP-N-acetyl-alpha-D-muramoyl-L-alanyl-gamma-D-glutamyl-meso-2,6-diaminopimeloyl-D-alanyl-D-alanine + di-trans,octa-cis-undecaprenyl phosphate = di-trans,octa-cis-undecaprenyl diphospho-N-acetyl-alpha-D-muramoyl-L-alanyl-D-glutamyl-meso-2,6-diaminopimeloyl-D-alanyl-D-alanine + UMP [RHEA:28386]
Member: undecaprenyldiphospho-muramoylpentapeptide beta-N-acetylglucosaminyltransferase (EC 2.4.1.227). Genes: murG (GA574_13780, A0A1Y4VSK1)
  di-trans,octa-cis-undecaprenyl diphospho-N-acetyl-alpha-D-muramoyl-L-alanyl-D-glutamyl-meso-2,6-diaminopimeloyl-D-alanyl-D-alanine + UDP-N-acetyl-alpha-D-glucosamine = di-trans,octa-cis-undecaprenyl diphospho-[N-acetyl-alpha-D-glucosaminyl-(1->4)]-N-acetyl-alpha-D-muramoyl-L-alanyl-D-glutamyl-meso-2,6-diaminopimeloyl-D-alanyl-D-alanine + UDP + H(+) [RHEA:31227]
Other members. Genes: GA574_24925 (A0A7J5NV96), GA574_19975 (A0A7J5NXZ3)
